# Nucleotide metabolism > pyrimidines > de novo biosynthesis > carbamoyl phosphate synthetase heterodimer > small subunit

Organism: Malus domestica
Source: MapMan bin assignment (PLAZA 5.0)

Genes assigned to this bin (4):
- MD03G1020600
- MD11G1021800
- MD15G1342400
- MD15G1342500

Identifier: 6.2.1.1.2
Parent bin: Nucleotide metabolism > pyrimidines > de novo biosynthesis > carbamoyl phosphate synthetase heterodimer
